# Vesicle trafficking > ER export trafficking > Coat protein II (COPII) coatomer machinery > coat protein complex > scaffolding component Sec13

Organism: Petunia axillaris
Source: MapMan bin assignment (PLAZA 5.0)

Genes assigned to this bin (13):
Peaxi162Scf00038g00920, Peaxi162Scf00103g00081, Peaxi162Scf00129g00710, Peaxi162Scf00261g00053, Peaxi162Scf00317g00616, Peaxi162Scf00347g00098, Peaxi162Scf00385g00056, Peaxi162Scf00700g00071, Peaxi162Scf00706g00122, Peaxi162Scf00774g00226, Peaxi162Scf00832g00327, Peaxi162Scf47975g00001, Peaxi162Scf47975g00002

Identifier: 22.1.1.1.1
Parent bin: Vesicle trafficking > ER export trafficking > Coat protein II (COPII) coatomer machinery > coat protein complex
